Organism: Faecalibacter macacae. Proteins placed by automatic annotation (unreviewed entries).

Sub-pathway: spermidine from putrescine
Step 1 of 1: spermidine synthase (EC 2.5.1.16). Genes: speE (EAH69_12490, A0A3L9M1H2)
  S-adenosyl 3-(methylsulfanyl)propylamine + putrescine = S-methyl-5'-thioadenosine + spermidine + H(+) [RHEA:12721]

Pathway: spermidine biosynthesis (amine and polyamine biosynthesis) in Faecalibacter macacae.
